RNA biosynthesis > transcriptional regulation > AP2/ERF  transcription factor superfamily > transcription factor (AP2)
Sequoiadendron giganteum, MapMan bin assignment (PLAZA 5.0)

Identifier: 15.5.7.3
Parent bin: RNA biosynthesis > transcriptional regulation > AP2/ERF  transcription factor superfamily

Genes assigned to this bin (31):
SEGI_17382, SEGI_25407, SEGI_35300, SEGI_03295, SEGI_25767, SEGI_24741, SEGI_11910, SEGI_01117, SEGI_35289, SEGI_13132, SEGI_34410, SEGI_08210, SEGI_38473, SEGI_33818, SEGI_33067, SEGI_02406, SEGI_24788, SEGI_27367, SEGI_10262, SEGI_00513, SEGI_15406, SEGI_05079, SEGI_31329, SEGI_08643, SEGI_16053,
SEGI_08003, SEGI_07168, SEGI_23662, SEGI_19630, SEGI_26378, SEGI_40573
